Organism: Urocitellus parryii. Proteins placed by automatic annotation (unreviewed entries).

Sub-pathway: D-glyceraldehyde 3-phosphate and acetaldehyde from 2-deoxy-alpha-D-ribose 1-phosphate
Step 2 of 2: deoxyribose-phosphate aldolase (EC 4.1.2.4). Genes: DERA (A0A8D2GZD7)
  2-deoxy-D-ribose 5-phosphate = D-glyceraldehyde 3-phosphate + acetaldehyde [RHEA:12821]

Pathway: 2-deoxy-D-ribose 1-phosphate degradation (carbohydrate degradation) in Urocitellus parryii.
